A KEGG organism pathway
Organism: Streptomyces xanthophaeus (Prokaryotes > Bacteria > Actinomycetota > Streptomyces)
Genes are placed on KEGG's reference pathway by orthology. The organism may not use every step.

Reactions:
- Pretetramid => 6-Methylpretetramide. S-Adenosyl-L-methionine + Pretetramid <=> S-Adenosyl-L-homocysteine + 6-Methylpretetramide (R09189, EC 2.1.1.-). Catalysed by C-methyltransferase: mmcR_2 (KPP03845_101417).
- Octaketide bicyclic intermediate => (R)-Chiral alcohol. Octaketide bicyclic intermediate + NADPH + H+ <=> (R)-Chiral alcohol + NADP+ (R09309, EC 1.1.1.-). Catalysed by ketoreductase RED2: fabG2_2 (KPP03845_103751).
- (R)-Chiral alcohol <=> (R)-Hemiketal (R09310). Catalysed by ketoreductase RED2: fabG2_2.
- 7,9,12-Octaketide intermediate 3 => Octaketide bicyclic intermediate. 7,9,12-Octaketide intermediate 3 <=> Octaketide bicyclic intermediate + H2O (R09305, EC 4.-.-.-). Catalysed by cyclase: dnhA (KPP03845_101919).

The pathway described above: Biosynthesis of type II polyketide products - Streptomyces xanthophaeus
KEGG pathway sxt01057
Class: Metabolism > Metabolism of terpenoids and polyketides
